Galactose metabolism in Paractinoplanes brasiliensis

Class: Carbohydrate metabolism. Proteins placed by automatic annotation (unreviewed entries).

Member: galactokinase (EC 2.7.1.6). Genes: galK (C8E87_3881, A0A4R6JWY2)
  alpha-D-galactose + ATP = alpha-D-galactose 1-phosphate + ADP + H(+) [RHEA:13553]
Member: UDP-glucose--hexose-1-phosphate uridylyltransferase (EC 2.7.7.12). Genes: C8E87_2344 (A0A4R6JQ46), C8E87_5846 (A0A4R6JYX1), C8E87_6045 (A0A4V3C8N0)
  alpha-D-galactose 1-phosphate + UDP-alpha-D-glucose = alpha-D-glucose 1-phosphate + UDP-alpha-D-galactose [RHEA:13989]
Member: UDP-glucose 4-epimerase (EC 5.1.3.2). Genes: C8E87_3882 (A0A4R6JWD5)
  UDP-alpha-D-glucose = UDP-alpha-D-galactose [RHEA:22168]
